A KEGG organism pathway
Organism: Pseudomyxococcus flavus (Prokaryotes > Bacteria > Myxococcota > Pseudomyxococcus)
The steps and any description are KEGG's general ones. This genome's genes are matched to them by orthology.
Only part of this genome's gene assignments is listed here.

Reactions:
  Geranoyl-CoA => 3-(4-Methylpent-3-en-1-yl)pent-2-enedioyl-CoA. ATP + Geranoyl-CoA + HCO3- <=> ADP + Orthophosphate + 3-(4-Methylpent-3-en-1-yl)pent-2-enedioyl-CoA (R03494, EC 6.4.1.5). Catalysed by geranyl-CoA carboxylase beta subunit: VZL07_14750.
  (2E)-5-Methylhexa-2,4-dienoyl-CoA => 3-Hydroxy-5-methylhex-4-enoyl-CoA. (2E)-5-Methylhexa-2,4-dienoyl-CoA + H2O <=> 3-Hydroxy-5-methylhex-4-enoyl-CoA (R08093, EC 4.2.1.17). Catalysed by 3-hydroxyacyl-CoA dehydrogenase / enoyl-CoA hydratase / 3-hydroxybutyryl-CoA epimerase: VZL07_11705.
  3-Hydroxy-5-methylhex-4-enoyl-CoA => 5-Methyl-3-oxo-4-hexenoyl-CoA. 3-Hydroxy-5-methylhex-4-enoyl-CoA + NAD+ <=> 5-Methyl-3-oxo-4-hexenoyl-CoA + NADH + H+ (R08094, EC 1.1.1.35). Catalysed by 3-hydroxyacyl-CoA dehydrogenase / enoyl-CoA hydratase / 3-hydroxybutyryl-CoA epimerase: VZL07_11705.
  cis-2-Methyl-5-isopropylhexa-2,5-dienoyl-CoA => 3-Hydroxy-2,6-dimethyl-5-methylene-heptanoyl-CoA. cis-2-Methyl-5-isopropylhexa-2,5-dienoyl-CoA + H2O <=> 3-Hydroxy-2,6-dimethyl-5-methylene-heptanoyl-CoA (R06411, EC 4.2.1.17). Catalysed by 3-hydroxyacyl-CoA dehydrogenase / enoyl-CoA hydratase / 3-hydroxybutyryl-CoA epimerase: VZL07_11705.
  trans-2-Methyl-5-isopropylhexa-2,5-dienoyl-CoA => 3-Hydroxy-2,6-dimethyl-5-methylene-heptanoyl-CoA. trans-2-Methyl-5-isopropylhexa-2,5-dienoyl-CoA + H2O <=> 3-Hydroxy-2,6-dimethyl-5-methylene-heptanoyl-CoA (R06412, EC 4.2.1.17). Catalysed by 3-hydroxyacyl-CoA dehydrogenase / enoyl-CoA hydratase / 3-hydroxybutyryl-CoA epimerase: VZL07_11705.

Name of this pathway: Pinene, camphor and geraniol degradation - Pseudomyxococcus flavus
KEGG pathway pfly00907
Class: Metabolism > Metabolism of terpenoids and polyketides
